One subsystem of AGORA2 Anaerotruncus colihominis ERR2221105, a genome-scale metabolic model of Anaerotruncus colihominis ERR2221105, version 2.01: 7 reactions and 5 genes.

reaction | equation | compartment | EC | gene rule | PMID
Erythrose 4-phosphate dehydrogenase | D-Erythrose 4-phosphate + Water + Nicotinamide adenine dinucleotide ⇌ 4-Phospho-D-erythronate + 2 proton + Nicotinamide adenine dinucleotide - reduced | cytosol | 1.2.1.72 | ERR2221105.contigs.RAST.CDS.2965 | -
Pyridoxine biosynthesis glutamine amidotransferase | Glyceraldehyde 3-phosphate + L-glutamine + D-ribulose 5-phosphate(2-) → L-glutamate + 3 Water + proton + hydrogenphosphate + Pyridoxal 5-phosphate | cytosol | 2.4.2.- | - | -
O-Phospho-4-hydroxy-L-threonine:2-oxoglutarate aminotransferase | L-glutamate + 2-Oxo-3-hydroxy-4-phosphobutanoate ⇌ 2-Oxoglutarate + O-Phospho-4-hydroxy-L-threonine | cytosol | 2.6.1.52 | ERR2221105.contigs.RAST.CDS.3182 | -
4-Hydroxy-L-threonine synthase | Water + O-Phospho-4-hydroxy-L-threonine → 4-Hydroxy-L-threonine + hydrogenphosphate | cytosol | 4.2.3.1 | ERR2221105.contigs.RAST.CDS.1464 | -
Pyridoxamine Kinase | ATP + Pyridoxamine → ADP + proton + Pyridoxamine 5-phosphate | cytosol | 2.7.1.35 | ERR2221105.contigs.RAST.CDS.2886 or ERR2221105.contigs.RAST.CDS.606 | -
Pyridoxal Kinase | ATP + Pyridoxal → ADP + proton + Pyridoxal 5-phosphate | cytosol | 2.7.1.35 | ERR2221105.contigs.RAST.CDS.606 or ERR2221105.contigs.RAST.CDS.2886 | -
Pyridoxine Kinase | ATP + Pyridoxine → ADP + proton + Pyridoxine 5-phosphate | cytosol | 2.7.1.35 | ERR2221105.contigs.RAST.CDS.2886 or ERR2221105.contigs.RAST.CDS.606 | -

Genes: ERR2221105.contigs.RAST.CDS.1464, ERR2221105.contigs.RAST.CDS.2965, ERR2221105.contigs.RAST.CDS.3182, ERR2221105.contigs.RAST.CDS.2886, ERR2221105.contigs.RAST.CDS.606

Subsystem: Vitamin B6 metabolism